Regulon: maker-scaffold16400-augustus-gene-0.2 targets (part 4 of 4)
Species: Castanea mollissima
Database: PlantRegMap

Genes with the motif in their promoter, continued:
augustus_masked-scaffold16871-abinit-gene-0.0 g60888 g8075 g36842 g73194 g60529 maker-scaffold03181-snap-gene-0.24 maker-scaffold01371-snap-gene-0.38 augustus_masked-scaffold03445-abinit-gene-0.7 g38573 g40855 g33837 g46916 maker-scaffold00003-augustus-gene-0.40 g53426 g44343 g24107 g22461 maker-scaffold12976-augustus-gene-0.2 g47983 snap_masked-scaffold02226-abinit-gene-0.22 maker-scaffold03500-augustus-gene-0.23 g77738 g59958 g56915
g6044 g41043 g64679 g12650 augustus_masked-scaffold09572-abinit-gene-0.0 g29820 augustus_masked-scaffold08551-abinit-gene-0.0 maker-scaffold05033-augustus-gene-0.14 maker-scaffold00445-augustus-gene-0.57 g51152 g40338 g4266 g54403 maker-scaffold03991-snap-gene-0.22 g32027 maker-scaffold00223-snap-gene-0.22 g50300 maker-scaffold04837-snap-gene-0.22 augustus_masked-scaffold18797-abinit-gene-0.0 augustus_masked-scaffold04571-abinit-gene-0.5 g33906 maker-scaffold10436-snap-gene-0.8 maker-scaffold04222-augustus-gene-0.12 g41994 g63510
snap_masked-scaffold01464-abinit-gene-0.15 g76398 g28089 augustus_masked-scaffold01223-abinit-gene-0.6 g35529 g31821 g27607 g41912 g2609 g73991 g39190 g45721 g77571 maker-scaffold01746-augustus-gene-0.17 g53166 g70196 maker-scaffold02230-snap-gene-0.22 maker-scaffold13334-snap-gene-0.6 g53721 g75247 g66315 g8762 augustus_masked-scaffold04489-abinit-gene-0.4 maker-scaffold00302-snap-gene-0.44 augustus_masked-scaffold02781-abinit-gene-0.0
maker-scaffold01268-snap-gene-0.36 g3999 g16052 snap_masked-scaffold06722-abinit-gene-0.12 g34664 g69523 g57205 g6302 g6323 snap_masked-scaffold05057-abinit-gene-0.10 g15979 g66616 g3492 g43507 g69178 g32656 g17599 g1235 g3185 g5611 augustus_masked-scaffold23109-abinit-gene-0.1 g22920 g7340 g25579 maker-scaffold00526-augustus-gene-1.4
g5072 g43880 maker-scaffold06799-augustus-gene-0.22 g11286 maker-scaffold15976-augustus-gene-0.4 g68188 g10023 g63702 maker-scaffold16284-augustus-gene-0.3 g4620 maker-scaffold07839-augustus-gene-0.6 g66024 g10111 g61847 g26808 g45375 g30781 snap_masked-scaffold21379-abinit-gene-0.5 maker-scaffold16113-augustus-gene-0.9 g41138 g54167 maker-scaffold01146-snap-gene-0.45 g51720 g20326 g41100
g50233 g23486 maker-scaffold10020-augustus-gene-0.9 g19795 g28574 g62440 g43878 augustus_masked-scaffold08196-abinit-gene-0.2 g12514 g49158 g19805 g2992 maker-scaffold01081-snap-gene-0.47 maker-scaffold14381-snap-gene-0.9 g54202 g29040 g42491 g67594 g51451 g66185 g7228 augustus_masked-scaffold00084-abinit-gene-1.17 g59064 g18124 g12027
g44699 maker-scaffold16171-snap-gene-0.4 g60040 augustus_masked-scaffold01118-abinit-gene-0.3 g679 augustus_masked-scaffold32043-abinit-gene-0.0 maker-scaffold02443-augustus-gene-0.23 g38901 g29369 g78509 g10618 maker-scaffold21285-augustus-gene-0.6 augustus_masked-scaffold04020-abinit-gene-0.4 g68846 g22136 augustus_masked-scaffold04779-abinit-gene-0.2 maker-scaffold01931-augustus-gene-0.28 g43455 g17598 g29700 maker-scaffold01951-augustus-gene-0.37 g11829 g5442 g70502 maker-scaffold07057-snap-gene-0.12
g31993 g58132 g53743 g52203 g15454 g35362 g31288 maker-scaffold07415-augustus-gene-0.11 augustus_masked-scaffold16734-abinit-gene-0.0 g5974 augustus_masked-scaffold16768-abinit-gene-0.1 maker-scaffold02626-augustus-gene-0.19 g79179 maker-scaffold00047-snap-gene-0.23 g48443 g41763 maker-scaffold02437-snap-gene-0.46 maker-scaffold04676-augustus-gene-0.13 maker-scaffold00731-snap-gene-0.27 maker-scaffold01123-snap-gene-0.39 augustus_masked-scaffold07356-abinit-gene-0.0 g63714 g72667 maker-scaffold02112-snap-gene-0.22 g33436
maker-scaffold12508-snap-gene-0.8 g18912 g15329 maker-scaffold02837-augustus-gene-0.28 g64813 g17349 maker-scaffold03277-augustus-gene-0.21 g16498 g8230 g52833 maker-scaffold27767-augustus-gene-0.4 maker-scaffold07006-snap-gene-0.15 g425 g43236 g48257 g70194 g50984 maker-scaffold00237-snap-gene-0.41 g26105 g2212 g16877 g47017 g66155 g58411 g30171
g15571 g68986 g35342 g48767 snap_masked-scaffold10158-abinit-gene-0.11 g67433 maker-scaffold03941-snap-gene-0.30 g36972 g60882 maker-scaffold04153-snap-gene-0.15 g36970 g33387 augustus_masked-scaffold06455-abinit-gene-0.2 g36334 g21445 g78220 g69650 g13267 g34858 snap_masked-scaffold03847-abinit-gene-0.14 g72214 g69818 g28180 g4514 g13827
g36718 g61243 g32748 g22629 g74212 g62729 g18590 maker-scaffold20515-snap-gene-0.4 g27344 g16118 g72937 maker-scaffold07442-augustus-gene-0.15 augustus_masked-scaffold04241-abinit-gene-0.6 maker-scaffold00979-augustus-gene-0.29 augustus_masked-scaffold14461-abinit-gene-0.1 g69379 g9312 g30168 g51699 g75449 g58675 maker-scaffold28847-snap-gene-0.3 maker-scaffold40510-snap-gene-0.3 g2137 g66842
maker-scaffold00917-augustus-gene-0.34 maker-scaffold00236-snap-gene-0.28 maker-scaffold01708-augustus-gene-0.16 snap_masked-scaffold02354-abinit-gene-0.28 g59718 g52638 g77875 g59222 augustus_masked-scaffold18241-abinit-gene-0.2 g54318 g26743 maker-scaffold01515-augustus-gene-0.27 g66104 g51472 g31963 g50059 snap_masked-scaffold01839-abinit-gene-0.15 g51251 maker-scaffold00850-snap-gene-0.50 augustus_masked-scaffold09941-abinit-gene-0.0 g52208 maker-scaffold01647-snap-gene-0.21 maker-scaffold27125-augustus-gene-0.4 maker-scaffold04702-snap-gene-0.13 snap_masked-scaffold01010-abinit-gene-0.27
g44147 g60077 g21687 g39073 g51385 maker-scaffold06512-snap-gene-0.14 maker-scaffold06382-augustus-gene-0.13 g35935 maker-scaffold22164-snap-gene-0.3 maker-scaffold03171-snap-gene-0.24 maker-scaffold10196-augustus-gene-0.14 g71203 g10030 g11928 maker-scaffold04097-augustus-gene-0.20 maker-scaffold00323-snap-gene-0.52 augustus_masked-scaffold02758-abinit-gene-0.2 augustus_masked-scaffold10578-abinit-gene-0.2 maker-scaffold04093-augustus-gene-0.21 g41229 augustus_masked-scaffold01953-abinit-gene-0.8 g4087 g67240 g57305 augustus_masked-scaffold06608-abinit-gene-0.1
maker-scaffold00927-augustus-gene-0.51 g10375 g69112 g47751 snap_masked-scaffold00389-abinit-gene-0.13 maker-scaffold00792-augustus-gene-0.30 g39526 g60049 g32503 g6885 g40491 g30959 g67140 maker-scaffold04163-augustus-gene-0.23 g77185 g10496 g32800 g74915 snap_masked-scaffold02730-abinit-gene-0.17 maker-scaffold04412-augustus-gene-0.17 g36172 augustus_masked-scaffold06471-abinit-gene-0.6 g15073 g43789 g16153
maker-scaffold05028-augustus-gene-0.13 g67572 g10977 g1167 g73777 g7882 augustus_masked-scaffold01034-abinit-gene-0.1 g20418 maker-scaffold00566-snap-gene-0.51 g11175 g1430 g28657 g17208 g31988 maker-scaffold09786-augustus-gene-0.7 g22925 maker-scaffold11026-snap-gene-0.12 augustus_masked-scaffold02135-abinit-gene-0.0 g6197 g63882 g16437 g58577 maker-scaffold11403-augustus-gene-0.8 g16512 g56438
g24871 maker-scaffold01099-augustus-gene-0.40 g47349 g13953 maker-scaffold03603-snap-gene-0.25 maker-scaffold07833-snap-gene-0.15 g354 g46400 g44561 g20141 g26540 augustus_masked-scaffold06470-abinit-gene-0.2 snap_masked-scaffold02431-abinit-gene-0.12 g64970 g2175 g16748 maker-scaffold00859-augustus-gene-0.54 g8894 maker-scaffold01361-snap-gene-0.32 g55531 g5869 g19262 g64947 g59800 g55802
augustus_masked-scaffold00361-abinit-gene-0.7 g38825 augustus_masked-scaffold00772-abinit-gene-0.5 snap_masked-scaffold16925-abinit-gene-0.5 maker-scaffold02052-snap-gene-0.25 g46153 maker-scaffold03813-augustus-gene-0.19 g32692 g40136 g58077 g48285 g72412 g13596 maker-scaffold00407-snap-gene-1.26 g52737 g51521 maker-scaffold05154-augustus-gene-0.6 g76324 g42852 g60968 g19014 g78137 g67455 g71526 maker-scaffold00064-snap-gene-0.37
g29298 g52356 maker-scaffold04624-augustus-gene-0.18 g67854 g2379 g69333 g43804 g21417 maker-scaffold01424-augustus-gene-0.33 g62740 g63679 g29628 maker-scaffold15504-snap-gene-0.8 g69038 g72577 augustus_masked-scaffold01694-abinit-gene-0.11 g73062 maker-scaffold03775-augustus-gene-0.15 g55559 g31823 maker-scaffold00266-augustus-gene-0.36 augustus_masked-scaffold21013-abinit-gene-0.0 g69338 g55743 g25085
g23794 g56768 maker-scaffold04663-augustus-gene-0.13 maker-scaffold03308-snap-gene-0.26 g12716 augustus_masked-scaffold00022-abinit-gene-1.5 maker-scaffold00016-snap-gene-1.31 g31997 augustus_masked-scaffold08759-abinit-gene-0.2 g62334 g47325 maker-scaffold01014-augustus-gene-0.38 maker-scaffold16194-snap-gene-0.4 g22460 g62872 g51217 g45422 g39271 g45791 g60581 g43395 g36371 maker-scaffold02355-augustus-gene-0.13 g45144 g1657
augustus_masked-scaffold02941-abinit-gene-0.7 g67865 g2503 g43557 g27877 g825 augustus_masked-scaffold09596-abinit-gene-0.3 g71404 g35533 g79238 g68305 g77633 g69294 g6133 maker-scaffold07919-snap-gene-0.11 maker-scaffold02616-augustus-gene-0.23 g46239 g72319 g5837 g68684 augustus_masked-scaffold07174-abinit-gene-0.3 g7759 g7598 g13897 g50358
maker-scaffold01221-augustus-gene-0.22 g45472 g10081 g69060 g65582 g65804 maker-scaffold01791-augustus-gene-0.34 g54559 g47048 g2626 augustus_masked-scaffold00217-abinit-gene-0.9 augustus_masked-scaffold13668-abinit-gene-0.0 maker-scaffold09463-augustus-gene-0.8 maker-scaffold00369-snap-gene-0.30 maker-scaffold09544-augustus-gene-0.10 snap_masked-scaffold00298-abinit-gene-0.30 maker-scaffold00002-snap-gene-3.26 augustus_masked-scaffold12198-abinit-gene-0.0 g60827 maker-scaffold04072-augustus-gene-0.16 augustus_masked-scaffold00963-abinit-gene-0.0 snap_masked-scaffold14891-abinit-gene-0.2 g74620 g60962 augustus_masked-scaffold09453-abinit-gene-0.3
g13911 maker-scaffold08547-augustus-gene-0.10 g34192 g25544 snap_masked-scaffold21128-abinit-gene-0.1 augustus_masked-scaffold03385-abinit-gene-0.1 maker-scaffold04758-snap-gene-0.15 g5484 g21948 g53877 maker-scaffold01600-augustus-gene-0.29 g61565 g49511 g21413 g26559 maker-scaffold38344-snap-gene-0.3 maker-scaffold00164-snap-gene-1.58 g44945 g12809 g17636 g12977 snap_masked-scaffold13312-abinit-gene-0.4 g55548 g42207 g75891
g6421 g2451 augustus_masked-scaffold08970-abinit-gene-0.0 g44077 g30916 maker-scaffold05012-augustus-gene-0.19 g28710 g8014 maker-scaffold03100-snap-gene-0.21 g6416 g56870 maker-scaffold03091-augustus-gene-0.19 maker-scaffold11088-snap-gene-0.7 g62975 g69770 maker-scaffold00775-snap-gene-0.39 g31562 maker-scaffold10680-snap-gene-0.8 g23311 g75334 g63484 g15720 g6617 g48029 g7672
augustus_masked-scaffold01167-abinit-gene-0.1 g63163 maker-scaffold04044-snap-gene-0.23 g22739 g57216 g25776 g21028 g31629 g31653 snap_masked-scaffold04309-abinit-gene-0.9 g48238 g77406 g58188 g30700 g12303 augustus_masked-scaffold00955-abinit-gene-0.2 g47829 g46574 g59879 g28637 g6810 g19383 g14782 g68736 g22838
g60318 maker-scaffold09481-augustus-gene-0.6 augustus_masked-scaffold13572-abinit-gene-0.2 g60310 snap_masked-scaffold08772-abinit-gene-0.2 maker-scaffold00726-snap-gene-0.29 g62455 g71640 augustus_masked-scaffold16217-abinit-gene-0.3 g42080 g1834 augustus_masked-scaffold01713-abinit-gene-0.2 maker-scaffold05842-snap-gene-0.14 augustus_masked-scaffold06478-abinit-gene-0.1 g41167 maker-scaffold01946-snap-gene-0.42 g22603 maker-scaffold02939-snap-gene-0.22 g23191 g77807 maker-scaffold15989-augustus-gene-0.9 g66555 maker-scaffold07538-snap-gene-0.18 g69260 g28963
augustus_masked-scaffold02580-abinit-gene-0.9 g77632 maker-scaffold06749-snap-gene-0.19 g69200 g16583 g22201 g61610 g22332 g18316 g65693 maker-scaffold01704-augustus-gene-0.26 g16912 g22713 g2796 g17510 g69754 g32008 snap_masked-scaffold14188-abinit-gene-0.6 g63988 g37015 g102 g62507 g17200 g26539 maker-scaffold21923-augustus-gene-0.2
g40672 g46377 maker-scaffold07473-augustus-gene-0.11 g34419 g73052 g37795 g41272 g4594 maker-scaffold01019-augustus-gene-0.30 g65585 augustus_masked-scaffold01808-abinit-gene-0.8 g443 maker-scaffold09500-snap-gene-0.12 g20184 maker-scaffold00175-augustus-gene-0.37 g49076 g36567 augustus_masked-scaffold05623-abinit-gene-0.3 maker-scaffold00760-snap-gene-0.43 g24738 g30531 g34307 g57179 augustus_masked-scaffold00082-abinit-gene-1.6 maker-scaffold01411-augustus-gene-0.48
g28437 g39110 augustus_masked-scaffold07701-abinit-gene-0.0 g62220 g22182 g56390 g62013 g6360 g313 g45057 maker-scaffold30524-augustus-gene-0.2 g17966 g13913 g20746 g25344 maker-scaffold01350-augustus-gene-0.28 maker-scaffold25948-snap-gene-0.4 maker-scaffold05853-augustus-gene-0.10 g28317 g14091 g42372 g23707 g49623 g59002 g76568
g69167 g57720 g45962 maker-scaffold00134-augustus-gene-0.40 g68626 g9441 g13642 g10525 maker-scaffold01554-snap-gene-0.88 maker-scaffold01979-snap-gene-0.17 g28759 augustus_masked-scaffold36235-abinit-gene-0.0 g14099 maker-scaffold00825-augustus-gene-0.42 maker-scaffold01257-snap-gene-0.31 g62407 g69233 g46444 g45806 g36393 g47155 augustus_masked-scaffold09151-abinit-gene-0.4 maker-scaffold02851-augustus-gene-0.23 g17562 g67534
augustus_masked-scaffold09815-abinit-gene-0.2 g43460 g76824 g20563 g28279 maker-scaffold17066-augustus-gene-0.2 g21900 augustus_masked-scaffold00971-abinit-gene-0.10 maker-scaffold00807-augustus-gene-0.24 g36155 g18701 snap_masked-scaffold04001-abinit-gene-0.9 g48038 g31279 g70058 g34754 g7031 g56633 g42499 g59998 g32895 g70555 g46648 maker-scaffold00045-snap-gene-1.66 g57248
g12680 g12429 g6862 g67611 augustus_masked-scaffold03074-abinit-gene-0.4 g21045 maker-scaffold01299-snap-gene-0.26 g13788 g25749 snap_masked-scaffold01802-abinit-gene-0.18 g5401 maker-scaffold06318-snap-gene-0.15 snap_masked-scaffold00082-abinit-gene-1.28 g58143 snap_masked-scaffold06135-abinit-gene-0.14 g7555 g63807 g1819 maker-scaffold07591-augustus-gene-0.7 g60660 maker-scaffold02971-augustus-gene-0.16 g23651 g9033 g18660 maker-scaffold01917-augustus-gene-0.26
maker-scaffold10255-augustus-gene-0.2 g70385 g58594 g61646 g54704 g44440 maker-scaffold01425-snap-gene-0.55 maker-scaffold02393-snap-gene-0.28 g44417 maker-scaffold02544-augustus-gene-0.20 maker-scaffold12885-augustus-gene-0.7 g54204 augustus_masked-scaffold00032-abinit-gene-2.2 g31940 g18598 g31557 augustus_masked-scaffold00792-abinit-gene-0.5 g6262 g22960 maker-scaffold02350-augustus-gene-0.22 maker-scaffold00305-snap-gene-0.42 g8188 g71381 g511 augustus_masked-scaffold07205-abinit-gene-0.2
g61108 maker-scaffold14792-augustus-gene-0.6 augustus_masked-scaffold03811-abinit-gene-0.7 maker-scaffold00770-augustus-gene-0.40 g5206 g36660 snap_masked-scaffold03649-abinit-gene-0.14 g45588 g16039 g64148 augustus_masked-scaffold00952-abinit-gene-0.5 g11944 g58070 maker-scaffold04422-snap-gene-0.36 augustus_masked-scaffold02330-abinit-gene-0.3 g36110 g80034 g41041 g67322 g48973 g6188 g7478 g38608 g673 augustus_masked-scaffold09093-abinit-gene-0.0
augustus_masked-scaffold02973-abinit-gene-0.5 augustus_masked-scaffold01107-abinit-gene-0.8 maker-scaffold18312-snap-gene-0.6 g57203 augustus_masked-scaffold01501-abinit-gene-0.5 augustus_masked-scaffold14143-abinit-gene-0.0 g68824 g1275 g45839 maker-scaffold04198-snap-gene-0.17 maker-scaffold02448-snap-gene-0.25 g39618 g1483 g33655 g69108 g75798 maker-scaffold03269-augustus-gene-0.15 g13874 g3817 g55919 maker-scaffold00045-snap-gene-1.67 maker-scaffold00107-augustus-gene-0.53 augustus_masked-scaffold06178-abinit-gene-0.1 g23517 g55218
g26627 augustus_masked-scaffold10767-abinit-gene-0.0 g69310 g22541 augustus_masked-scaffold03181-abinit-gene-0.7 g55940 maker-scaffold19597-snap-gene-0.4 g31428 g1347 g40904 g13780 augustus_masked-scaffold08129-abinit-gene-0.3 snap_masked-scaffold01314-abinit-gene-0.13 g65297 g45842 g67561 augustus_masked-scaffold13616-abinit-gene-0.1 g42107 g7505 g16500 g31224 g14976 g51106 g60263 g20199
maker-scaffold00652-augustus-gene-0.34 augustus_masked-scaffold07666-abinit-gene-0.3 g26167 g9 snap_masked-scaffold20888-abinit-gene-0.3 g30373 g5867 g2159 g21533 maker-scaffold00588-augustus-gene-0.46 g3052 g45749 maker-scaffold08589-snap-gene-0.12 g34183 maker-scaffold17397-snap-gene-0.7 maker-scaffold10516-snap-gene-0.13 g43750 g22158 g67298 g5121 maker-scaffold02834-augustus-gene-0.18 g43169 maker-scaffold01953-snap-gene-0.34 g43910 g74257
g25660 g59657 maker-scaffold12295-snap-gene-0.7 g8785 g34389 g65096 g79509 g63212 g19662 g41255 g38252 g25094 g35311 maker-scaffold00598-snap-gene-0.53 maker-scaffold00957-snap-gene-0.46 augustus_masked-scaffold00894-abinit-gene-0.4 g72492 g71109 g68344 snap_masked-scaffold16590-abinit-gene-0.2 maker-scaffold04680-snap-gene-0.23 g32601 g20814 g45612 g40885
g12546 g62475 g53338 g15591 g68717 g24598 g24383 g31085 g54586 g56826 g14152 g62800 maker-scaffold01578-augustus-gene-0.21 maker-scaffold03338-snap-gene-0.20 g32607 g50589 g69982 g26443 g33829 maker-scaffold07830-snap-gene-0.15 g27741 augustus_masked-scaffold04406-abinit-gene-0.1 g112 g16049 g73850
g67014 g7195 g28352 g43006 g20564 g22453 g30993 g59907 g3662 maker-scaffold12905-snap-gene-0.10 g57913 g71220 augustus_masked-scaffold02135-abinit-gene-0.2 augustus_masked-scaffold05690-abinit-gene-0.1 maker-scaffold06765-augustus-gene-0.11 g15863 g72465 g51462 g28189 g32976 g68686 maker-scaffold03365-snap-gene-0.25 g48301 g23858 g53497
g32127 g61042 maker-scaffold05487-augustus-gene-0.19 g15505 g56226 maker-scaffold14438-snap-gene-0.4 g22902 g77944 g24737 snap_masked-scaffold03660-abinit-gene-0.11 g54760 maker-scaffold03506-augustus-gene-0.17 g10620 augustus_masked-scaffold02552-abinit-gene-0.0 maker-scaffold05712-augustus-gene-0.10 g943 snap_masked-scaffold05671-abinit-gene-0.10 g64359 augustus_masked-scaffold06169-abinit-gene-0.4 augustus_masked-scaffold16820-abinit-gene-0.0 maker-scaffold20109-snap-gene-0.8 maker-scaffold11278-snap-gene-0.7 g54432 g20425 augustus_masked-scaffold00155-abinit-gene-1.5
g19609 snap_masked-scaffold08567-abinit-gene-0.3 g8175 g62970 g59768 augustus_masked-scaffold01510-abinit-gene-0.7 g28170 g31458 maker-scaffold05170-snap-gene-0.13 g67815 g58991 maker-scaffold05076-augustus-gene-0.11 g43472 g78421 g52044 g56022 maker-scaffold01214-augustus-gene-0.34 augustus_masked-scaffold03036-abinit-gene-0.8 maker-scaffold02501-augustus-gene-0.37 g11984 snap_masked-scaffold01250-abinit-gene-0.18 g68572 g34876 maker-scaffold02418-augustus-gene-0.23 g4473
g24447 g8658 g17080 g1877 g26145 g46349 g24467 g24876 g44529 maker-scaffold09856-augustus-gene-0.7 augustus_masked-scaffold03383-abinit-gene-0.3 g65937 augustus_masked-scaffold11366-abinit-gene-0.1 maker-scaffold10427-snap-gene-0.11 g65705 maker-scaffold00040-snap-gene-0.46 g49071 maker-scaffold00112-augustus-gene-0.20 g4005 maker-scaffold21347-snap-gene-0.4 g76104 maker-scaffold00358-augustus-gene-0.46 g43604 g57230 g74919
maker-scaffold01035-augustus-gene-0.32 g39894 g37690 g73333 g55023 maker-scaffold08547-snap-gene-0.11 g15643 g30859 g51754 maker-scaffold02770-augustus-gene-0.19 g50773 g75838 g10953 g33698 g60891 g32518 maker-scaffold02372-snap-gene-0.43 g31052 maker-scaffold01241-augustus-gene-0.35 g11591 g42425 g73361 g42876 maker-scaffold04734-snap-gene-0.9 augustus_masked-scaffold00678-abinit-gene-0.6
augustus_masked-scaffold00633-abinit-gene-0.3 g42439 g2085 g29262 maker-scaffold04960-augustus-gene-0.22 g13175 g35519 g8269 g23201 g48442 snap_masked-scaffold01737-abinit-gene-0.23 g3037 maker-scaffold07242-snap-gene-0.8 maker-scaffold00038-augustus-gene-0.37 g58280 g39259 g73410 g1980 augustus_masked-scaffold11179-abinit-gene-0.2 maker-scaffold02543-snap-gene-0.32 augustus_masked-scaffold08435-abinit-gene-0.4 g4994 g34706 g70993 g79650
maker-scaffold01461-snap-gene-0.28 g4000 g13237 g49542 g72673 maker-scaffold00013-augustus-gene-1.52 g1305 g36306 g2673 g28357 g20702 g18547 g44574 g72869 g38058 g56969 g11970 g67220 snap_masked-scaffold01226-abinit-gene-0.33 g400 g18904 maker-scaffold00309-augustus-gene-0.39 g14393 g3913 g45980
g7929 maker-scaffold00828-snap-gene-0.36 g78305 maker-scaffold01846-snap-gene-0.48 g14657 g814 g67692 g22141 augustus_masked-scaffold06933-abinit-gene-0.1 g17928 augustus_masked-scaffold20703-abinit-gene-0.0 maker-scaffold03741-augustus-gene-0.11 g55262 g60017 g52761 g52336 g58490 snap_masked-scaffold00028-abinit-gene-1.37 g12750 g11710 maker-scaffold01905-augustus-gene-0.23 maker-scaffold07478-augustus-gene-0.12 g32317 g73402 g29956
g34510 g48646 g23687 g42679 g13672 g5916 g66043 maker-scaffold04176-snap-gene-0.23 snap_masked-scaffold03640-abinit-gene-0.15 augustus_masked-scaffold01541-abinit-gene-0.6 augustus_masked-scaffold04294-abinit-gene-0.4 g10230 maker-scaffold02834-augustus-gene-0.20 g6792 maker-scaffold02093-augustus-gene-0.35 augustus_masked-scaffold10643-abinit-gene-0.3 g65857 g17750 maker-scaffold03579-augustus-gene-0.17 g12087 g44576 g27505 g2570 g29882 g25561
g57902 g39576 g76623 maker-scaffold05034-augustus-gene-0.28 maker-scaffold09168-snap-gene-0.5 g57858 augustus_masked-scaffold20675-abinit-gene-0.0 g31774 g22780 g10976 maker-scaffold08254-augustus-gene-0.9 augustus_masked-scaffold16331-abinit-gene-0.1 snap_masked-scaffold01542-abinit-gene-0.24 g45411 g32441 g26877 g22517 augustus_masked-scaffold07252-abinit-gene-0.3 g34098 maker-scaffold07840-snap-gene-0.12 g53046 g3495 g34891 g57499 g24677
maker-scaffold02689-augustus-gene-0.27 g3268 g61203 g51680 maker-scaffold00263-augustus-gene-0.31 maker-scaffold05450-augustus-gene-0.11 maker-scaffold10296-augustus-gene-0.6 g64452 g10550 g7481 g34614 g48247 g69165 g9505 g36541 augustus_masked-scaffold00019-abinit-gene-0.5 maker-scaffold18376-snap-gene-0.4 snap_masked-scaffold30148-abinit-gene-0.2 g20070 augustus_masked-scaffold05852-abinit-gene-0.0 g34567 maker-scaffold07828-augustus-gene-0.15 g18504 g37703 augustus_masked-scaffold21270-abinit-gene-0.2
augustus_masked-scaffold17650-abinit-gene-0.0 maker-scaffold07316-snap-gene-0.19 g35509 g67074 g21833 g2378 g21791 snap_masked-scaffold08062-abinit-gene-0.4 maker-scaffold01329-snap-gene-0.27 g74756 snap_masked-scaffold00295-abinit-gene-0.13 g25041 g61215 g17046 augustus_masked-scaffold23033-abinit-gene-0.0 g59635 g24977 maker-scaffold00803-snap-gene-0.44 g18143 g11598 augustus_masked-scaffold00946-abinit-gene-0.9 snap_masked-scaffold00092-abinit-gene-0.28 g37289 g18356 g5056
snap_masked-scaffold23813-abinit-gene-0.1 augustus_masked-scaffold08159-abinit-gene-0.3 g25542 g60143 g33342 g6630 g36831 g21985 g75886 augustus_masked-scaffold07361-abinit-gene-0.0 g38587 g71642 maker-scaffold02899-augustus-gene-0.14 g21562 g45243 snap_masked-scaffold14098-abinit-gene-0.6 g42752 g40036 g37084 g56928 g4724 g69744 g80175 g35994 g67867
maker-scaffold10882-snap-gene-0.8 snap_masked-scaffold18561-abinit-gene-0.1 snap_masked-scaffold00284-abinit-gene-0.28 g27958 augustus_masked-scaffold01038-abinit-gene-0.4 g65092 g30385 augustus_masked-scaffold05711-abinit-gene-0.5 g60369 augustus_masked-scaffold02311-abinit-gene-0.10 maker-scaffold00544-augustus-gene-1.6 g77450 snap_masked-scaffold09359-abinit-gene-0.6 g56798 maker-scaffold00023-augustus-gene-1.28 g1883 g12213 augustus_masked-scaffold03183-abinit-gene-0.3 maker-scaffold04776-augustus-gene-0.9 augustus_masked-scaffold10013-abinit-gene-0.0 maker-scaffold01349-augustus-gene-0.36 g24724 g67102 g26790 g23322
maker-scaffold05314-augustus-gene-0.17 maker-scaffold06215-snap-gene-0.14 g23257 maker-scaffold00172-augustus-gene-1.38 g42339 g28346 augustus_masked-scaffold05761-abinit-gene-0.1 g36102 g2386 g38057 maker-scaffold00017-augustus-gene-0.35 maker-scaffold03555-snap-gene-0.17 maker-scaffold01463-augustus-gene-0.32 maker-scaffold00297-snap-gene-1.22 g65530 g70364 g37910 g66828 g73000 maker-scaffold02228-snap-gene-0.38 g68707 g4235 maker-scaffold06594-augustus-gene-0.17 maker-scaffold08297-augustus-gene-0.5 g14133
g55973 maker-scaffold01341-snap-gene-0.46 g32688 g32022 g20639 maker-scaffold00213-augustus-gene-0.32 g49639 g39926 maker-scaffold00305-snap-gene-0.41 maker-scaffold00059-augustus-gene-1.44 maker-scaffold03659-augustus-gene-0.18 g10294 snap_masked-scaffold08387-abinit-gene-0.6 augustus_masked-scaffold18042-abinit-gene-0.1 g27715 g36126 g56893 g12523 g51323 g35056 g34953 g4219 maker-scaffold03701-snap-gene-0.13 g62860 g17105
g38484 maker-scaffold00589-augustus-gene-0.56 g55895 g20757 g11178 g21556 g2775 maker-scaffold19642-snap-gene-0.3 augustus_masked-scaffold03328-abinit-gene-0.6 augustus_masked-scaffold09417-abinit-gene-0.0 augustus_masked-scaffold12861-abinit-gene-0.2 maker-scaffold00536-snap-gene-0.48 g1533 maker-scaffold07758-augustus-gene-0.10 g42100 g61908 g58100 g55672 g28139 g21078 maker-scaffold01858-snap-gene-0.36 snap_masked-scaffold08253-abinit-gene-0.10 g52288 maker-scaffold20314-augustus-gene-0.4 augustus_masked-scaffold00445-abinit-gene-1.5
g48597 maker-scaffold20712-augustus-gene-0.4 g56864 maker-scaffold30073-snap-gene-0.2 g32604 maker-scaffold00157-snap-gene-1.35 g23017 g44964 maker-scaffold01989-augustus-gene-0.22 g3340 maker-scaffold06221-augustus-gene-0.6 maker-scaffold03666-augustus-gene-0.15 g19197 g66171 maker-scaffold06436-augustus-gene-0.12 g13652 g46950 maker-scaffold00508-augustus-gene-1.16 g57859 g68516 g44371 g59667 augustus_masked-scaffold01788-abinit-gene-0.4 g58108 g70657
g25645 g56891 g7995 maker-scaffold00255-snap-gene-0.44 g27133 g25040 g79466 augustus_masked-scaffold29564-abinit-gene-0.0 g12532 augustus_masked-scaffold05119-abinit-gene-0.4 maker-scaffold04177-augustus-gene-0.24 g19285 augustus_masked-scaffold02412-abinit-gene-0.7 maker-scaffold00173-augustus-gene-0.37 augustus_masked-scaffold03372-abinit-gene-0.7 g50479 maker-scaffold02222-augustus-gene-0.14 g26850 g43992 g60356 g58293 maker-scaffold01151-snap-gene-0.30 g32143 snap_masked-scaffold06776-abinit-gene-0.7 g16698
augustus_masked-scaffold09155-abinit-gene-0.1 g25132 g60635 g11251 g48511 g53725 augustus_masked-scaffold06372-abinit-gene-0.0 g22548 maker-scaffold06577-augustus-gene-0.7 g47672 g14340 maker-scaffold04079-snap-gene-0.21 augustus_masked-scaffold01934-abinit-gene-0.3 g11015 g12587 maker-scaffold05789-snap-gene-0.17 g40043 g58177 g10651 maker-scaffold03868-snap-gene-0.15 maker-scaffold04502-snap-gene-0.30 g20830 g14965 g45905 maker-scaffold24161-augustus-gene-0.4
g8320 g70438 g77198 g72452 g68589 maker-scaffold00501-augustus-gene-0.39 g46277 g64899 g18933 g19891 maker-scaffold06979-snap-gene-0.16 augustus_masked-scaffold13002-abinit-gene-0.0 g44924 g47808 g68368 g53720 g49078 g80343 g36865 g25819 g45496 maker-scaffold01652-snap-gene-0.30
